Organism: Clavibacter michiganensis sub sepedonicus ATCC 33113, genome GCF_000069225.1 (Actinomycetota); 2 of 8 orthologous groups of one pathway present.

- UbiE, Ubiquinone/menaquinone biosynthesis C-methylase UbiE/MenG (COG2226): CMS_RS03475 (WP_223842714.1, 277 aa), CMS_RS07460 (WP_012298878.1, 267 aa), CMS_RS07515 (WP_041464517.1, 245 aa), CMS_RS09220 (WP_012299200.1, 284 aa), CMS_RS14845 (WP_041464770.1, 244 aa)
- BirA2, Biotin-protein ligase (COG0340; EC 6.3.4.15): CMS_RS03095 (WP_041464352.1, 260 aa)
  biotin + L-lysyl-[protein] + ATP = N(6)-biotinyl-L-lysyl-[protein] + AMP + diphosphate + H(+)
Not found in this genome: CypX (COG2124), BioW (COG1424), BioF (COG0156), BioA (COG0161), BioD (COG0132), BioB (COG0502)

Pathway or system: Biotin biosynthesis.
